Phytohormone action > cytokinin > biosynthesis > cytokinin phosphoribohydrolase
Lonicera japonica, MapMan bin assignment (PLAZA 5.0)

Identifier: 11.4.1.2
Parent bin: Phytohormone action > cytokinin > biosynthesis

Genes assigned to this bin (8):
Lj1A1048G28, Lj2A1023T28, Lj2A112G42, Lj3A982G37, Lj4A13T58, Lj4A796T50, Lj8C530G4, Lj9C403T8
